Organism: Anthoceros agrestis
Source: MapMan bin assignment (PLAZA 5.0)

Genes assigned to this bin (1):
- AagrBONN_evm.TU.Sc2ySwM_228.633

MapMan bin: Protein homeostasis > autophagy > nucleation complexes > phosphatidylinositol 3-kinase component VPS34/PI3K
Identifier: 19.3.2.1
Parent bin: Protein homeostasis > autophagy > nucleation complexes
